Fatty Acid Metabolism in Bacillus ndiopicus
Subsystem of EMBL GEMs Bacillus ndiopicus, a genome-scale metabolic model of Bacillus ndiopicus. It holds 3 reactions.
The model file names no subsystems; reactions are grouped by the subsystem or pathway that their identifiers have in BiGG, VMH, KEGG or MetaCyc, so a group may be only a fragment of its pathway.

1. Fatty acid synthase  n C181
   4 H+ + Hexadecanoate (n-C16:0) + Malonyl-CoA + 3 NADPH + O2 => CO2 + CoA + 3 H2O + 3 NADP+ + Octadecenoate (n-C18:1)  (cytosol)

2. FAO10
   ATP + 9 CoA + 7 FAD + 8 H2O + 8 NAD+ + Octadecenoate (n-C18:1) => 9 Acetyl-CoA + AMP + 7 FADH2 + 8 H+ + 8 NADH + Diphosphate  (cytosol)

3. FAS200
   3 H+ + Malonyl-CoA + 2 NADPH + Octadecanoate (n-C18:0) => CO2 + CoA + H2O + 2 NADP+ + Arachidic acid  (cytosol)